L-methionine biosynthesis via de novo pathway in Corynebacterium vitaeruminis DSM 20294

Class: Amino-acid biosynthesis. Proteins placed by automatic annotation (unreviewed entries).

Sub-pathway: L-homoserine from L-aspartate
Step 1 of 3: aspartate kinase (EC 2.7.2.4). Genes: B843_12300 (W5Y3K7)
  L-aspartate + ATP = 4-phospho-L-aspartate + ADP [RHEA:23776]
Step 2 of 3: aspartate-semialdehyde dehydrogenase (EC 1.2.1.11). Genes: asd (B843_12295, W5Y4P6)
  L-aspartate 4-semialdehyde + phosphate + NADP(+) = 4-phospho-L-aspartate + NADPH + H(+) [RHEA:24284]
Step 3 of 3: homoserine dehydrogenase (EC 1.1.1.3). Genes: B843_05760 (W5Y024)
  L-homoserine + NAD(+) = L-aspartate 4-semialdehyde + NADH + H(+) [RHEA:15757]
  L-homoserine + NADP(+) = L-aspartate 4-semialdehyde + NADPH + H(+) [RHEA:15761]

Sub-pathway: L-methionine from L-homocysteine (MetH route)
Step 1 of 1: methionine synthase (EC 2.1.1.13). Genes: B843_07125 (W5Y1N9)
  (6S)-5-methyl-5,6,7,8-tetrahydrofolate + L-homocysteine = (6S)-5,6,7,8-tetrahydrofolate + L-methionine [RHEA:11172]

Sub-pathway: O-acetyl-L-homoserine from L-homoserine
Step 1 of 1: homoserine O-acetyltransferase (EC 2.3.1.31). Genes: metX (B843_02795, W5XZ81)
  L-homoserine + acetyl-CoA = O-acetyl-L-homoserine + CoA [RHEA:13701]
